MapMan bin: External stimuli response > pathogen > effector-triggered immunity (ETI) network > EDS1-PAD4/SAG101 signalling heterodimers
Species: Daucus carota
Database: MapMan bin assignment (PLAZA 5.0)
Identifier: 26.9.2.4
Parent bin: External stimuli response > pathogen > effector-triggered immunity (ETI) network
Child terms with annotated genes: External stimuli response > pathogen > effector-triggered immunity (ETI) network > EDS1-PAD4/SAG101 signalling heterodimers > component EDS1 (6); External stimuli response > pathogen > effector-triggered immunity (ETI) network > EDS1-PAD4/SAG101 signalling heterodimers > component PAD4 (1); External stimuli response > pathogen > effector-triggered immunity (ETI) network > EDS1-PAD4/SAG101 signalling heterodimers > component SAG101 (3)

External stimuli response > pathogen > effector-triggered immunity (ETI) network > EDS1-PAD4/SAG101 signalling heterodimers > component EDS1 (6):
DCAR_015521, DCAR_015523, DCAR_019991, DCAR_022752, DCAR_026099, DCAR_026100

External stimuli response > pathogen > effector-triggered immunity (ETI) network > EDS1-PAD4/SAG101 signalling heterodimers > component PAD4 (1):
- DCAR_019991

External stimuli response > pathogen > effector-triggered immunity (ETI) network > EDS1-PAD4/SAG101 signalling heterodimers > component SAG101 (3):
DCAR_013976, DCAR_006077, DCAR_006078
